MapMan bin: Cellular respiration > oxidative phosphorylation > cytochrome c oxidase complex > accessory assembly components > component SURF1
Species: Oryza sativa ssp. japonica
Database: MapMan bin assignment (PLAZA 5.0)
Identifier: 2.4.5.2.8
Parent bin: Cellular respiration > oxidative phosphorylation > cytochrome c oxidase complex > accessory assembly components

Genes assigned to this bin (1):
- LOC4331968 (surfeit locus protein 1)
